A KEGG organism pathway
Organism: Streptomyces xanthii (Prokaryotes > Bacteria > Actinomycetota > Streptomyces)
Projected from a reference pathway through KEGG orthologs, so not all of it need apply to this organism.

## Reaction sequence 1
(1) D-Fructose 6-phosphate <=> D-Mannose 6-phosphate. D-Mannose 6-phosphate <=> D-Fructose 6-phosphate (R00772, EC 5.3.1.8). Catalysed by mannose-6-phosphate isomerase: manA (IAG42_21270).
(2) D-Mannose 6-phosphate <=> D-Mannose 1-phosphate (R01818, EC 5.4.2.8). Catalysed by phosphomannomutase: IAG42_21255, IAG42_13115; mannose-1-phosphate guanylyltransferase / phosphomannomutase: IAG42_30175.
(3) D-Mannose 1-phosphate => GDP-mannose. GTP + D-Mannose 1-phosphate <=> Diphosphate + GDP-mannose (R00885, EC 2.7.7.13). Catalysed by mannose-1-phosphate guanylyltransferase: IAG42_21200; mannose-1-phosphate guanylyltransferase / phosphomannomutase: IAG42_30175.

## Further reactions
  D-Fructose => D-Fructose 6-phosphate. ATP + D-Fructose <=> ADP + D-Fructose 6-phosphate (R00760, EC 2.7.1.4). Catalysed by fructokinase: IAG42_27140.
  D-Fructose 6-phosphate => D-Fructose 1,6-bisphosphate. ATP + D-Fructose 6-phosphate <=> ADP + D-Fructose 1,6-bisphosphate (R00756, EC 2.7.1.11). Catalysed by 6-phosphofructokinase 2: IAG42_00800; ATP-dependent phosphofructokinase / diphosphate-dependent phosphofructokinase: IAG42_30870, IAG42_10770.
  D-Fructose 1,6-bisphosphate => D-Fructose 6-phosphate. D-Fructose 1,6-bisphosphate + H2O <=> D-Fructose 6-phosphate + Orthophosphate (R00762, EC 3.1.3.11). Catalysed by fructose-1,6-bisphosphatase II: glpX (IAG42_12505).
  D-Fructose 6-phosphate <=> D-Fructose 1,6-bisphosphate. Diphosphate + D-Fructose 6-phosphate <=> Orthophosphate + D-Fructose 1,6-bisphosphate (R00764, EC 2.7.1.90). Catalysed by ATP-dependent phosphofructokinase / diphosphate-dependent phosphofructokinase: IAG42_30870, IAG42_10770.
  D-Fructose 1,6-bisphosphate <=> D-Glyceraldehyde 3-phosphate. D-Fructose 1,6-bisphosphate <=> Glycerone phosphate + D-Glyceraldehyde 3-phosphate (R01068, EC 4.1.2.13). Catalysed by fructose-bisphosphate aldolase, class II: fbaA (IAG42_18800), IAG42_31860.
  D-Glyceraldehyde 3-phosphate <=> Glycerone phosphate (R01015, EC 5.3.1.1). Catalysed by triosephosphate isomerase (TIM): IAG42_27215.
  D-Fructose 1-phosphate <=> Glycerone phosphate + D-Glyceraldehyde (R02568, EC 4.1.2.13). Catalysed by fructose-bisphosphate aldolase, class II: fbaA, IAG42_31860.
  GDP-mannose => GDP-D-mannuronate. GDP-mannose + H2O + 2 NAD+ <=> GDP-D-mannuronate + 2 NADH + 2 H+ (R00880, EC 1.1.1.132). Catalysed by GDP-mannose 6-dehydrogenase: IAG42_07115.
  alpha-D-Glucose <=> D-Fructose (R00878, EC 5.3.1.5). Catalysed by xylose isomerase: xylA (IAG42_02165).
  L-Fuculose 1-phosphate => (S)-Lactaldehyde + Glycerone phosphate. L-Fuculose 1-phosphate <=> Glycerone phosphate + (S)-Lactaldehyde (R02262, EC 4.1.2.17). Catalysed by L-fuculose-phosphate aldolase: IAG42_27580.
  D-Allose 6-phosphate <=> D-Allulose 6-phosphate (R09030, EC 5.3.1.6). Catalysed by ribose 5-phosphate isomerase B: IAG42_23520.
  L-Fucose => L-Fucono-1,5-lactone. L-Fucose + NAD+ <=> L-Fucono-1,5-lactone + NADH + H+ (R08926, EC 1.1.1.122). Catalysed by D-threo-aldose 1-dehydrogenase: IAG42_25470, IAG42_31250, IAG42_00250, IAG42_04340.
  L-Fucono-1,5-lactone => L-Fuconate. L-Fucono-1,5-lactone + H2O <=> L-Fuconate (R10689, EC 3.1.1.120). Catalysed by L-fucono-1,5-lactonase: IAG42_04330.
  L-Fuconate => 2-Dehydro-3-deoxy-L-fuconate. L-Fuconate <=> 2-Dehydro-3-deoxy-L-fuconate + H2O (R03688, EC 4.2.1.68). Catalysed by L-fuconate dehydratase: IAG42_04350.
  D-Mannitol 1-phosphate <=> Mannitol. D-Mannitol 1-phosphate + H2O <=> Mannitol + Orthophosphate (R02167, EC 3.1.3.22). Catalysed by mannitol-1-/sugar-/sorbitol-6-phosphatase: IAG42_18410, IAG42_24760.

## Compounds on the reference map, across all species
D-Fructose 6-phosphate; D-Fructose; GDP-mannose; Glycerone phosphate; D-Glyceraldehyde 3-phosphate; D-Mannose; (S)-Lactate; L-Sorbose; alpha-D-Glucose; D-Mannose 6-phosphate; GDP-L-fucose; D-Fructose 1,6-bisphosphate; Mannitol; (S)-Lactaldehyde; Mannan; L-Rhamnose; D-Glyceraldehyde; D-Mannose 1-phosphate; D-Mannitol 1-phosphate; beta-D-Fructose 2,6-bisphosphate; D-Sorbitol; L-Rhamnulose; GDP-D-mannuronate; L-Fucose; D-Fructose 1-phosphate; Sorbitol 6-phosphate; L-Fuculose 1-phosphate; L-Rhamnulose 1-phosphate; GDP-4-dehydro-6-deoxy-D-mannose; Fructan; D-Allose; L-Fuconate; L-Fuculose; (Alginate)n; L-Rhamnonate; L-Rhamnofuranose; 1,4-beta-D-Mannan; Sorbose 1-phosphate; D-Allose 6-phosphate; GDP-6-deoxy-D-talose; L-Fucose 1-phosphate; L-Rhamnono-1,4-lactone; GDP-6-deoxy-D-mannose; beta-D-Fructose 2-phosphate; 2-Dehydro-3-deoxy-L-fuconate; 2-Dehydro-3-deoxy-L-rhamnonate; (beta-D-Mannuronate)n; Oligouronide with 4-deoxy-alpha-L-erythro-hex-4-enopyranuronosyl group; ADP-mannose; 2-(alpha-D-Mannosyl)-3-phosphoglycerate; 2-O-(alpha-D-Mannosyl)-D-glycerate; L-Fucono-1,5-lactone; D-Allulose 6-phosphate; 2,4-Diketo-3-deoxy-L-fuconate; beta-L-Fucopyranose

This pathway is Fructose and mannose metabolism - Streptomyces xanthii.
KEGG pathway sxn00051
Class: Metabolism > Carbohydrate metabolism

## Modules complete in this genome
  GDP-Man biosynthesis, Fru-6P => GDP-Man (M01000)

## Related pathways
  Glycolysis / Gluconeogenesis; Galactose metabolism; Ascorbate and aldarate metabolism; Amino sugar and nucleotide sugar metabolism; Pyruvate metabolism
